Alternate Carbon Metabolism in Anaerobacillus arseniciselenatis DSM 15340
Subsystem of EMBL GEMs Anaerobacillus arseniciselenatis DSM 15340, a genome-scale metabolic model of Anaerobacillus arseniciselenatis DSM 15340. It holds 67 reactions and 58 genes.
The model file names no subsystems; reactions are grouped by the subsystem or pathway that their identifiers have in BiGG, VMH, KEGG or MetaCyc, so a group may be only a fragment of its pathway.

1. S-Propane-1,2-diol facilitated transport
   (S)-Propane-1,2-diol [extracellular space] <-> (S)-Propane-1,2-diol [cytosol]

2. Lacaldehyde reductase (S-propane-1,2-diol forming), EC 1.1.1.77
   H+ + L-Lactaldehyde + NADH <-> (S)-Propane-1,2-diol + NAD+  (cytosol)
   Genes: WP_071314542.1

3. 5-dehydro-D-gluconate reductase, EC 1.1.1.69
   5-Dehydro-D-gluconate + H+ + NADPH <-> D-Gluconate + NADP+  (cytosol)
   Genes: WP_084031462.1 or WP_084031463.1

4. Gluconokinase, EC 2.7.1.12
   ATP + D-Gluconate -> 6-Phospho-D-gluconate + ADP + H+  (cytosol)
   Genes: WP_071313514.1

5. N-acetylglucosamine-6-phosphate deacetylase, EC 3.5.1.25
   N-Acetyl-D-glucosamine 6-phosphate + H2O -> Acetate + D-Glucosamine 6-phosphate  (cytosol)
   Genes: WP_071313152.1

6. Alcohol dehydrogenase (methanol), EC 1.1.1.244
   Methanol + NAD+ <-> Formaldehyde + H+ + NADH  (cytosol)
   Genes: WP_071314542.1

7. Alcohol dehydrogenase (glycerol), EC 1.1.1.72
   D-Glyceraldehyde + H+ + NADH <-> Glycerol + NAD+  (cytosol)
   Genes: WP_071312696.1

8. Glycerol kinase, EC 2.7.1.30
   ATP + Glycerol -> ADP + Glycerol 3-phosphate + H+  (cytosol)
   Genes: WP_071313406.1

9. Alcohol dehydrogenase (butanol), EC 1.1.1, 1.1.1.-
   NAD+ + Butanol <-> Butanal + H+ + NADH  (cytosol)
   Genes: WP_071312696.1 or WP_071312730.1 or WP_071314542.1

10. Butyraldehyde:ferredoxin oxidoreductase
   Butanal + H2O + Ferredoxin (oxidized form 4:2) <-> Butyrate (n-C4:0) + 3 H+ + Ferredoxin (reduced form 4:2)  (cytosol)
   Genes: WP_071314540.1

11. Pyruvate synthase
   2-Oxobutanoate + CoA + Ferredoxin (oxidized form 4:2) <-> CO2 + H+ + Propanoyl-CoA + Ferredoxin (reduced form 4:2)  (cytosol)

12. 4-methyl-2-oxopentaoate dehydrogenase (ferredoxin)
   4-Methyl-2-oxopentanoate + CoA + Ferredoxin (oxidized form 4:2) <-> CO2 + H+ + Isovaleryl-CoA + Ferredoxin (reduced form 4:2)  (cytosol)

13. 3-methyl-2-oxobutanoate dehydrogenase (ferredoxin)
   3-Methyl-2-oxobutanoate + CoA + Ferredoxin (oxidized form 4:2) <-> CO2 + H+ + Isobutyryl-CoA + Ferredoxin (reduced form 4:2)  (cytosol)

14. 3-oxoacid CoA-transferase (Succinyl-CoA: 3-methylbutanoate)
   Succinyl-CoA + 3-Methylbutanoic acid <-> Succinate + Isovaleryl-CoA  (cytosol)

15. Phosphate acetyltransferase, EC 2.3.1.8
   Phosphate + Propanoyl-CoA -> CoA + Propanoyl phosphate  (cytosol)

16. Propionate kinase, EC 2.7.2.15
   ADP + Propanoyl phosphate <-> ATP + Propionate (n-C3:0)  (cytosol)
   Genes: WP_071313722.1

17. Allantoate amidohydrolase, EC 3.5.3.9
   Allantoate + 2 H+ + 2 H2O -> CO2 + 2 Ammonium + (-)-Ureidoglycolate  (cytosol)
   Genes: WP_071311511.1

18. L-fucose isomerase, EC 5.3.1.3
   D Arabinose <-> D-Ribulose  (cytosol)
   Genes: WP_071314369.1

19. Arginine deiminase, EC 3.5.3.6
   L-Arginine + H2O -> L-Citrulline + Ammonium  (cytosol)
   Genes: WP_071314738.1

20. 3,5-cyclic-nucleotide phosphodiesterase
   H2O + Cyclic diguanosine monophosphate -> H+ + 5-Phosphoguanylyl(3->5)guanosine  (cytosol)
   Genes: WP_071311828.1 or WP_071311991.1 or WP_071312297.1 or WP_071312508.1 or WP_071312578.1 or WP_071313286.1 or WP_071313388.1 or WP_071314425.1 or WP_071314671.1 or WP_071314793.1 or WP_084031643.1

21. 2-dehydro-3-deoxygluconokinase, EC 2.7.1.45
   2-Dehydro-3-deoxy-D-gluconate + ATP -> 2-Dehydro-3-deoxy-D-gluconate 6-phosphate + ADP + H+  (cytosol)
   Genes: WP_071314745.1

22. Formyl-CoA Transferase, EC 2.8.3.16
   Formyl-CoA + Oxalate <-> Formate + Oxalyl-CoA  (cytosol)
   Genes: WP_071313569.1

23. Fructose-1-phosphate kinase, EC 2.7.1.56
   ATP + D-Fructose 1-phosphate -> ADP + D-Fructose 1,6-bisphosphate + H+  (cytosol)
   Genes: WP_071312976.1

24. Galactarate dehydratase, EC 4.2.1.42
   D-Galactarate -> 5-Dehydro-4-deoxy-D-glucarate + H2O  (cytosol)
   Genes: WP_071313602.1

25. 5-dehydro-4-deoxyglucarate aldolase, EC 4.1.2.20
   5-Dehydro-4-deoxy-D-glucarate -> 2-Hydroxy-3-oxopropanoate + Pyruvate  (cytosol)

26. Tartronate semialdehyde reductase, EC 1.1.1.60
   2-Hydroxy-3-oxopropanoate + H+ + NADH <-> (R)-Glycerate + NAD+  (cytosol)
   Genes: WP_071312951.1

27. 2-dehydro-3-deoxy-6-phosphogalactonate aldolase, EC 4.1.2.55
   2-Dehydro-3-deoxy-D-galactonate 6-phosphate <-> Glyceraldehyde 3-phosphate + Pyruvate  (cytosol)

28. Tagatose-bisphosphate aldolase, EC 4.1.2.40
   D-Tagatose 1,6-biphosphate <-> Dihydroxyacetone phosphate + Glyceraldehyde 3-phosphate  (cytosol)

29. Galactonate dehydratase, EC 4.2.1.6
   D-Galactonate -> 2-Dehydro-3-deoxy-D-galactonate + H2O  (cytosol)
   Genes: WP_071314746.1

30. 2-dehydro-3-deoxygalactonokinase, EC 2.7.1.58
   2-Dehydro-3-deoxy-D-galactonate + ATP -> 2-Dehydro-3-deoxy-D-galactonate 6-phosphate + ADP + H+  (cytosol)

31. Galactokinase, EC 2.7.1.6
   ATP + D-Galactose <-> ADP + Alpha-D-Galactose 1-phosphate + H+  (cytosol)

32. UDPglucose--hexose-1-phosphate uridylyltransferase, EC 2.7.7.12
   Alpha-D-Galactose 1-phosphate + UDPglucose <-> D-Glucose 1-phosphate + UDPgalactose  (cytosol)

33. Phosphoglucomutase, EC 5.4.2.5
   D-Glucose 1-phosphate <-> D-Glucose 6-phosphate  (cytosol)
   Genes: WP_071312531.1

34. UDPglucose 4-epimerase, EC 5.1.3.2
   UDPglucose <-> UDPgalactose  (cytosol)
   Genes: WP_071311452.1 or WP_071312972.1 or WP_071313243.1 or WP_071313824.1

35. Galactitol-1-phosphate dehydrogenase, EC 1.1.1.251, 1.1.1.
   Galactitol 1-phosphate + NAD+ <-> H+ + NADH + D-Tagatose 6-phosphate  (cytosol)

36. Phosphofructokinase, EC 2.7.1.56
   ATP + D-Tagatose 6-phosphate -> ADP + H+ + D-Tagatose 1,6-biphosphate  (cytosol)
   Genes: WP_071312970.1 or WP_071313742.1

37. Hydroxypyruvate reductase (NADH), EC 1.1.1.81
   H+ + Hydroxypyruvate + NADH -> (R)-Glycerate + NAD+  (cytosol)
   Genes: WP_071313146.1 or WP_071314743.1

38. Hydroxypyruvate reductase (NADPH), EC 1.1.1.81
   H+ + Hydroxypyruvate + NADPH -> (R)-Glycerate + NADP+  (cytosol)
   Genes: WP_071313146.1

39. L-idonate 5-dehydrogenase, EC 1.1.1.366
   5-Dehydro-D-gluconate + H+ + NADH <-> L-Idonate + NAD+  (cytosol)

40. Ketoinositol reductase
   Myo-Inositol + NADP+ <-> H+ + NADPH + 2-Inosose  (cytosol)
   Genes: WP_071312981.1

41. Lactaldehyde dehydrogenase, EC 1.2.1.22
   H2O + L-Lactaldehyde + NAD+ -> 2 H+ + L-Lactate + NADH  (cytosol)
   Genes: WP_071312730.1

42. Malate decarboxylating oxidoreductase (decarboxylating), EC 1.1.1.83
   D-Malate + NAD+ -> CO2 + NADH + Pyruvate  (cytosol)
   Genes: WP_071314675.1

43. Maltodextrin glucosidase (maltoheptaose), EC 3.2.1.20
   H2O + Maltoheptaose -> D-Glucose + Maltohexaose  (cytosol)
   Genes: WP_071314854.1

44. Xylose isomerase, EC 5.3.1.5
   D-Glucose <-> D-Fructose  (cytosol)
   Genes: WP_071312963.1

45. Maltodextrin glucosidase (maltohexaose), EC 3.2.1.20
   H2O + Maltohexaose -> D-Glucose + Maltopentaose  (cytosol)
   Genes: WP_071314854.1

46. Maltodextrin glucosidase (maltopentaose), EC 3.2.1.74
   H2O + Maltopentaose -> D-Glucose + Maltotetraose  (cytosol)
   Genes: WP_071314854.1

47. Maltodextrin glucosidase (maltotetraose)
   H2O + Maltotetraose -> D-Glucose + Maltotriose  (cytosol)
   Genes: WP_071314854.1

48. Maltodextrin glucosidase (maltotriose), EC 3.2.1.20
   H2O + Maltotriose -> D-Glucose + Maltose  (cytosol)
   Genes: WP_071314854.1

49. Methylmalonyl-CoA mutase
   Succinyl-CoA -> (S)-Methylmalonyl-CoA  (cytosol)
   Genes: WP_084031669.1

50. Methylmalonyl-CoA decarboxylase, EC 4.1.1.9
   H+ + (S)-Methylmalonyl-CoA -> CO2 + Propanoyl-CoA  (cytosol)

51. Methylmalonyl-CoA epimerase, EC 5.1.99.1
   (R)-Methylmalonyl-CoA <-> (S)-Methylmalonyl-CoA  (cytosol)
   Genes: WP_071312231.1 or WP_071313569.1

52. Methylmalonyl-CoA mutase, EC 5.4.99.2
   Succinyl-CoA -> (R)-Methylmalonyl-CoA  (cytosol)
   Genes: WP_084031669.1

53. 2-Oxobutanoate formate lyase, EC 2.3.1.54
   2-Oxobutanoate + CoA -> Formate + Propanoyl-CoA  (cytosol)
   Genes: WP_071311943.1 and WP_071311944.1

54. Phosphoglycolate phosphatase, EC 3.1.3.18
   2-Phosphoglycolate + H2O -> Glycolate + Phosphate  (cytosol)
   Genes: WP_084031576.1 or WP_084031686.1

55. Phosphomannomutase, EC 5.4.2.8
   D-Mannose 1-phosphate <-> D-Mannose 6-phosphate  (cytosol)
   Genes: WP_071312023.1 or WP_071313408.1

56. Mannose-6-phosphate isomerase, EC 5.3.1.8
   D-Mannose 6-phosphate <-> D-Fructose 6-phosphate  (cytosol)
   Genes: WP_084031547.1

57. Propanal:ferredoxin oxidoreductase
   H2O + Propanal + Ferredoxin (oxidized form 4:2) -> 3 H+ + Propionate (n-C3:0) + Ferredoxin (reduced form 4:2)  (cytosol)
   Genes: WP_071314540.1

58. Phosphopentomutase, EC 5.4.2, 5.4.2.2, 5.4.2.7
   Alpha-D-Ribose 1-phosphate <-> Alpha-D-Ribose 5-phosphate  (cytosol)
   Genes: WP_071311866.1

59. Phosphopentomutase 2 (deoxyribose), EC 5.4.2.7
   2-Deoxy-D-ribose 1-phosphate <-> 2-Deoxy-D-ribose 5-phosphate  (cytosol)
   Genes: WP_071311866.1

60. Deoxyribose-phosphate aldolase, EC 4.1.2.4
   2-Deoxy-D-ribose 5-phosphate -> Acetaldehyde + Glyceraldehyde 3-phosphate  (cytosol)
   Genes: WP_071312080.1 or WP_071313355.1

61. Acetaldehyde:ferredoxin oxidoreductase
   Acetaldehyde + H2O + Ferredoxin (oxidized form 4:2) -> Acetate + 3 H+ + Ferredoxin (reduced form 4:2)  (cytosol)
   Genes: WP_071314540.1

62. Aldehyde dehydrogenase (acetaldehyde, NAD), EC 1.2.1.5
   Acetaldehyde + H2O + NAD+ -> Acetate + 2 H+ + NADH  (cytosol)
   Genes: WP_071311505.1

63. Ribokinase, EC 2.7.1.15
   ATP + D-Ribose -> ADP + H+ + Alpha-D-Ribose 5-phosphate  (cytosol)

64. Sucrose hydrolyzing enzyme, EC 3.2.1.48
   H2O + Sucrose -> D-Fructose + D-Glucose  (cytosol)
   Genes: WP_071314854.1

65. Trehalose-6-phosphate hydrolase, EC 3.2.1.93
   H2O + Alpha,alpha'-Trehalose 6-phosphate -> D-Glucose 6-phosphate + D-Glucose  (cytosol)
   Genes: WP_071312420.1 or WP_071314854.1

66. Xylose isomerase, EC 5.3.1.5
   D-Xylose <-> D-Xylulose  (cytosol)
   Genes: WP_071312963.1

67. Xylulokinase, EC 2.7.1.17
   ATP + D-Xylulose -> ADP + H+ + D-Xylulose 5-phosphate  (cytosol)
   Genes: WP_071312964.1

Genes: WP_084031462.1, WP_084031463.1, WP_071314540.1, WP_071313152.1, WP_071314542.1, WP_071312696.1, WP_071312730.1, WP_071311505.1, WP_071311511.1, WP_071314369.1, WP_071314738.1, WP_071311828.1, WP_071311991.1, WP_071312297.1, WP_071312508.1, WP_071312578.1, WP_071313286.1, WP_071313388.1, WP_071314425.1, WP_071314671.1, WP_071314793.1, WP_084031643.1, WP_071314745.1, WP_071312080.1, WP_071313355.1, WP_071313569.1, WP_071312976.1, WP_071313602.1, WP_071314746.1, WP_071313406.1, WP_071313514.1, WP_071313146.1, WP_071314743.1, WP_071312981.1, WP_071314675.1, WP_084031547.1, WP_071314854.1, WP_071312231.1, WP_084031669.1, WP_071311943.1, WP_071311944.1, WP_071312970.1, WP_071313742.1, WP_084031576.1, WP_084031686.1, WP_071312531.1, WP_071312023.1, WP_071313408.1, WP_071313722.1, WP_071311866.1, WP_071312420.1, WP_071312951.1, WP_071311452.1, WP_071312972.1, WP_071313243.1, WP_071313824.1, WP_071312963.1, WP_071312964.1